# Protein homeostasis > ubiquitin-proteasome system > ubiquitin-fold protein conjugation > ubiquitin conjugation (ubiquitylation) > ubiquitin-ligase E3 activities > U-Box E3 ligase activities

Organism: Malus domestica
Source: MapMan bin assignment (PLAZA 5.0)

Protein homeostasis > ubiquitin-proteasome system > ubiquitin-fold protein conjugation > ubiquitin conjugation (ubiquitylation) > ubiquitin-ligase E3 activities > U-Box E3 ligase activities > group-II ligase (39):
- MD02G1180700
- MD05G1165400
- MD09G1039200
- MD16G1204600
- MD14G1183300
- MD03G1096300
- MD06G1180900
- MD13G1203200
- MD07G1295700
- MD06G1177100
- MD16G1029300
- MD10G1154600
- MD00G1113800
- MD12G1253300
- MD15G1291600
- MD07G1154800
- MD10G1183200
- MD06G1007200
- MD13G1198500
- MD02G1293000
- MD10G1274600
- MD11G1072100
- MD13G1133000
- MD04G1235600
- MD16G1116600
- MD02G1145600
- MD07G1034100
- MD11G1111000
- MD17G1040200
- MD16G1091300
- MD05G1196000
- MD13G1055000
- MD14G1186000
- MD01G1085600
- MD13G1090900
- MD00G1008100
- MD07G1170400
- MD15G1259700
- MD12G1185600

Protein homeostasis > ubiquitin-proteasome system > ubiquitin-fold protein conjugation > ubiquitin conjugation (ubiquitylation) > ubiquitin-ligase E3 activities > U-Box E3 ligase activities > group-III ligase (20):
- MD01G1010900
- MD02G1229800
- MD03G1156000
- MD05G1020500
- MD05G1083200
- MD06G1232800
- MD07G1083300
- MD08G1079800
- MD10G1021400
- MD11G1173500
- MD11G1173600
- MD12G1040800
- MD12G1040900
- MD13G1017300
- MD14G1039900
- MD14G1040300
- MD14G1239800
- MD15G1066700
- MD16G1015400
- MD17G1262600

Protein homeostasis > ubiquitin-proteasome system > ubiquitin-fold protein conjugation > ubiquitin conjugation (ubiquitylation) > ubiquitin-ligase E3 activities > U-Box E3 ligase activities > bifunctional co-chaperone and E3 ubiquitin ligase (CHIP) (2):
MD10G1154400, MD05G1165100

Identifier: 19.2.2.1.4.2
Parent bin: Protein homeostasis > ubiquitin-proteasome system > ubiquitin-fold protein conjugation > ubiquitin conjugation (ubiquitylation) > ubiquitin-ligase E3 activities
Child terms with annotated genes: Protein homeostasis > ubiquitin-proteasome system > ubiquitin-fold protein conjugation > ubiquitin conjugation (ubiquitylation) > ubiquitin-ligase E3 activities > U-Box E3 ligase activities > group-II ligase (39); Protein homeostasis > ubiquitin-proteasome system > ubiquitin-fold protein conjugation > ubiquitin conjugation (ubiquitylation) > ubiquitin-ligase E3 activities > U-Box E3 ligase activities > group-III ligase (20); Protein homeostasis > ubiquitin-proteasome system > ubiquitin-fold protein conjugation > ubiquitin conjugation (ubiquitylation) > ubiquitin-ligase E3 activities > U-Box E3 ligase activities > bifunctional co-chaperone and E3 ubiquitin ligase (CHIP) (2)
